# Butanoate metabolism - Peterkaempfera bronchialis
KEGG pathway stri00650
Organism: Peterkaempfera bronchialis (Prokaryotes > Bacteria > Actinomycetota > Peterkaempfera)
The steps and any description are KEGG's general ones. This genome's genes are matched to them by orthology.
Class: Metabolism > Carbohydrate metabolism

GABA (gamma-Aminobutyrate) shunt (module M00027, complete in this genome)
1) L-Glutamate => 4-Aminobutanoate. L-Glutamate <=> 4-Aminobutanoate + CO2 (R00261, EC 4.1.1.15). Catalysed by glutamate decarboxylase: C7M71_004585.
2) 4-Aminobutanoate <=> Succinate semialdehyde. 4-Aminobutanoate + 2-Oxoglutarate <=> Succinate semialdehyde + L-Glutamate (R01648, EC 2.6.1.19). Catalysed by 4-aminobutyrate aminotransferase: C7M71_004835; 4-aminobutyrate aminotransferase / (S)-3-amino-2-methylpropionate transaminase / 5-aminovalerate transaminase: gabT (C7M71_021835), gabT (C7M71_026245).
3) Succinate semialdehyde => Succinate. Succinate semialdehyde + NAD+ + H2O <=> Succinate + NADH + H+ (R00713, EC 1.2.1.16). Catalysed by succinate-semialdehyde dehydrogenase / glutarate-semialdehyde dehydrogenase: C7M71_011525, C7M71_012915, C7M71_029965. Alternatively: Succinate semialdehyde + NADP+ + H2O <=> Succinate + NADPH + H+ (R00714, EC 1.2.1.16, 1.2.1.79). Catalysed by succinate-semialdehyde dehydrogenase / glutarate-semialdehyde dehydrogenase: C7M71_011525, C7M71_012915, C7M71_029965.

Ketone body biosynthesis, acetyl-CoA => acetoacetate/3-hydroxybutyrate/acetone (module M00088, partly present)
1) Acetyl-CoA <=> Acetoacetyl-CoA. 2 Acetyl-CoA <=> CoA + Acetoacetyl-CoA (R00238, EC 2.3.1.9). Catalysed by acetyl-CoA C-acetyltransferase: C7M71_000390, C7M71_000500, C7M71_019095, C7M71_020865, C7M71_026850, C7M71_030340.
2) Acetoacetyl-CoA + Acetyl-CoA => (S)-3-Hydroxy-3-methylglutaryl-CoA. Reaction R01978. No gene is listed for this step.
3) (S)-3-Hydroxy-3-methylglutaryl-CoA => Acetoacetate + Acetyl-CoA. (S)-3-Hydroxy-3-methylglutaryl-CoA <=> Acetyl-CoA + Acetoacetate (R01360, EC 4.1.3.4). Catalysed by hydroxymethylglutaryl-CoA lyase: C7M71_009605.
4) Acetoacetate <=> (R)-3-Hydroxybutanoate. (R)-3-Hydroxybutanoate + NAD+ <=> Acetoacetate + NADH + H+ (R01361, EC 1.1.1.30). Catalysed by 3-hydroxybutyrate dehydrogenase: C7M71_006700.
5) From the product of step 3: Acetoacetate => Acetone. Reaction R01366. No gene is listed for this step.

Further reactions
- Acetoacetate <=> Acetoacetyl-CoA. Succinyl-CoA + Acetoacetate <=> Succinate + Acetoacetyl-CoA (R00410, EC 2.8.3.5). Catalysed by 3-oxoacid CoA-transferase subunit A: C7M71_009950; 3-oxoacid CoA-transferase subunit B: C7M71_009955.
- Acetoacetate => Acetoacetyl-CoA. ATP + Acetoacetate + CoA <=> AMP + Diphosphate + Acetoacetyl-CoA (R01357, EC 6.2.1.16). Catalysed by acetoacetyl-CoA synthetase: C7M71_003180.
- Succinate <=> Fumarate. Quinone + Succinate <=> Hydroquinone + Fumarate (R02164, EC 1.3.5.1). Catalysed by succinate dehydrogenase flavoprotein subunit: C7M71_002085, C7M71_011210, C7M71_019445; succinate dehydrogenase iron-sulfur subunit: C7M71_002080, C7M71_011215, C7M71_019440; succinate dehydrogenase cytochrome b subunit: C7M71_002090, sdhC (C7M71_011200); succinate dehydrogenase membrane anchor subunit: C7M71_011205.
- Pyruvate => (S)-2-Acetolactate. (S)-2-Acetolactate + CO2 <=> 2 Pyruvate (R00226, EC 2.2.1.6). Catalysed by acetolactate synthase I/II/III large subunit: C7M71_021255; acetolactate synthase I/III small subunit: C7M71_021260.
- Pyruvate => Acetyl-CoA. 2 Reduced ferredoxin + Acetyl-CoA + CO2 + 2 H+ <=> 2 Oxidized ferredoxin + Pyruvate + CoA (R01196, EC 1.2.7.11). Catalysed by 2-oxoglutarate/2-oxoacid ferredoxin oxidoreductase subunit alpha: C7M71_024695; 2-oxoglutarate/2-oxoacid ferredoxin oxidoreductase subunit beta: C7M71_018020, C7M71_024700.
- Butanal => Butanoyl-CoA. Butanal + CoA + NAD+ <=> Butanoyl-CoA + NADH + H+ (R01172, EC 1.2.1.10). Catalysed by acetaldehyde dehydrogenase: C7M71_005335.
- Crotonoyl-CoA => Butanoyl-CoA. Butanoyl-CoA + NAD+ <=> Crotonoyl-CoA + NADH + H+ (R01171, EC 1.3.1.44). Catalysed by enoyl-[acyl-carrier protein] reductase / trans-2-enoyl-CoA reductase (NAD+): fabV (C7M71_007285).
- Crotonoyl-CoA <=> (S)-3-Hydroxybutanoyl-CoA. (S)-3-Hydroxybutanoyl-CoA <=> Crotonoyl-CoA + H2O (R03026, EC 4.2.1.17). Catalysed by enoyl-CoA hydratase: C7M71_021060.
- (S)-3-Hydroxybutanoyl-CoA <=> Acetoacetyl-CoA. (S)-3-Hydroxybutanoyl-CoA + NADP+ <=> Acetoacetyl-CoA + NADPH + H+ (R01976, EC 1.1.1.157). Catalysed by 3-hydroxybutyryl-CoA dehydrogenase: C7M71_007355, C7M71_008135, C7M71_020795, C7M71_024025, C7M71_027955.
- Crotonoyl-CoA => Butanoyl-CoA. Butanoyl-CoA + NADP+ <=> Crotonoyl-CoA + NADPH + H+ (R09738, EC 1.3.1.86). Catalysed by crotonyl-CoA reductase: ccrA (C7M71_024015).
- Maleic acid <=> Fumarate (R01087, EC 5.2.1.1). Catalysed by maleate isomerase: C7M71_018270.

Compounds on the reference map, across all species
Pyruvate; Acetyl-CoA; L-Glutamate; 2-Oxoglutarate; Succinate; Succinyl-CoA; Fumarate; Methanol; Butanoyl-CoA; Acetoacetate; Acetone; Succinate semialdehyde; Butanoic acid; Acetoacetyl-CoA; 4-Aminobutanoate; (S)-3-Hydroxy-3-methylglutaryl-CoA; (R)-Malate; Diacetyl; (R)-Acetoin; Crotonoyl-CoA; 4-Hydroxybutanoic acid; (R)-3-Hydroxybutanoate; (S)-3-Hydroxybutanoyl-CoA; Maleic acid; Butanal; (S)-Acetoin; Propan-2-ol; Vinylacetyl-CoA; Glutaconyl-1-CoA; Butanoylphosphate; 2-Hydroxyglutarate; (R,R)-Butane-2,3-diol; (S,S)-Butane-2,3-diol; 2-Hydroxyglutaryl-CoA; (R)-3-Hydroxybutanoyl-CoA; (R)-3-((R)-3-Hydroxybutanoyloxy)butanoate; (S)-2-Acetolactate; 1-Butanol; Poly-beta-hydroxybutyrate; 3-Butynoate; 3-Butyn-1-al; 3-Butyn-1-ol; 4-Hydroxybutyryl-CoA; Methyl acetate; meso-2,3-Butanediol; Propane; Butane

Modules complete in this genome
- GABA (gamma-Aminobutyrate) shunt (M00027)

Related pathways
- Glycolysis / Gluconeogenesis; Citrate cycle (TCA cycle); Alanine, aspartate and glutamate metabolism; Arginine and proline metabolism; Pyruvate metabolism; Vitamin B6 metabolism
